Galactose metabolism - Kitasatospora cathayae
KEGG pathway kch00052
Organism: Kitasatospora cathayae (Prokaryotes > Bacteria > Actinomycetota > Kitasatospora)
Genes are placed on KEGG's reference pathway by orthology. The organism may not use every step.
Only part of this genome's gene assignments is listed here.
Class: Metabolism > Carbohydrate metabolism

## Galactose degradation, Leloir pathway, galactose => alpha-D-glucose-1P (module M00632, complete in this genome)
1) D-Galactose => alpha-D-Galactose. Reaction R10619.
2) alpha-D-Galactose => alpha-D-Galactose 1-phosphate. ATP + alpha-D-Galactose <=> ADP + alpha-D-Galactose 1-phosphate (R01092, EC 2.7.1.6). Catalysed by galactokinase: galK (O1G21_36330).
3) alpha-D-Galactose 1-phosphate + UDP-glucose <=> UDP-alpha-D-galactose + D-Glucose 1-phosphate. UDP-glucose + alpha-D-Galactose 1-phosphate <=> D-Glucose 1-phosphate + UDP-alpha-D-galactose (R00955, EC 2.7.7.12). Catalysed by UDPglucose--hexose-1-phosphate uridylyltransferase: galT (O1G21_36325).
4) UDP-alpha-D-galactose <=> UDP-glucose. Reaction R00291.

## Further reactions
D-Galactose <=> D-Tagatose (R13545, EC 5.3.1.4). Catalysed by L-arabinose isomerase: araA (O1G21_02100).
Lactose => alpha-D-Glucose + D-Galactose. Lactose + H2O <=> alpha-D-Glucose + D-Galactose (R01678, EC 3.2.1.23). Catalysed by beta-galactosidase: O1G21_37980.
alpha-D-Glucose <=> alpha-D-Glucose 6-phosphate. ATP + alpha-D-Glucose <=> ADP + alpha-D-Glucose 6-phosphate (R01786, EC 2.7.1.2). Catalysed by glucokinase: O1G21_33455.
Galactan => D-Galactose. Galactan + H2O <=> D-Galactose + Galactan (R01105, EC 3.2.1.23). Catalysed by beta-galactosidase: O1G21_37980.
alpha-D-Galactosyl-(1->3)-1D-myo-inositol <=> D-Galactose + myo-Inositol. alpha-D-Galactosyl-(1->3)-1D-myo-inositol + H2O <=> myo-Inositol + D-Galactose (R01194, EC 3.2.1.22). Catalysed by alpha-galactosidase: O1G21_01695, O1G21_02065, O1G21_32345.
Raffinose => Sucrose. Raffinose + H2O <=> D-Galactose + Sucrose (R01103, EC 3.2.1.22). Catalysed by alpha-galactosidase: O1G21_01695, O1G21_02065, O1G21_32345.
Melibiose => D-Galactose + D-Glucose. Melibiose + H2O <=> D-Galactose + D-Glucose (R01101, EC 3.2.1.22). Catalysed by alpha-galactosidase: O1G21_01695, O1G21_02065, O1G21_32345.
Stachyose => D-Galactose + Raffinose. Stachyose + H2O <=> Raffinose + D-Galactose (R03634, EC 3.2.1.22). Catalysed by alpha-galactosidase: O1G21_01695, O1G21_02065, O1G21_32345.
D-Gal alpha 1->6D-Gal alpha 1->6D-Glucose => Melibiose + D-Galactose. D-Gal alpha 1->6D-Gal alpha 1->6D-Glucose + H2O <=> D-Galactose + Melibiose (R05549, EC 3.2.1.22). Catalysed by alpha-galactosidase: O1G21_01695, O1G21_02065, O1G21_32345.
D-Glucose 1-phosphate <=> UDP-glucose. UTP + D-Glucose 1-phosphate <=> Diphosphate + UDP-glucose (R00289, EC 2.7.7.9). Catalysed by UTP--glucose-1-phosphate uridylyltransferase: galU (O1G21_16780).
D-Glucose 1-phosphate <=> alpha-D-Glucose 6-phosphate (R00959, EC 5.4.2.2). Catalysed by phosphoglucomutase: pgm (O1G21_37290).
3-beta-D-Galactosyl-sn-glycerol <=> Glycerol + D-Galactose. 3-beta-D-Galactosyl-sn-glycerol + H2O <=> D-Galactose + Glycerol (R01104, EC 3.2.1.22). Catalysed by alpha-galactosidase: O1G21_01695, O1G21_02065, O1G21_32345.
Epimelibiose <=> D-Mannose + D-Galactose. Epimelibiose + H2O <=> D-Mannose + D-Galactose (R01329, EC 3.2.1.22). Catalysed by alpha-galactosidase: O1G21_01695, O1G21_02065, O1G21_32345.
Melibiitol <=> D-Sorbitol + D-Galactose. Melibiitol + H2O <=> D-Sorbitol + D-Galactose (R02926, EC 3.2.1.22). Catalysed by alpha-galactosidase: O1G21_01695, O1G21_02065, O1G21_32345.

## Modules complete in this genome
Galactose degradation, Leloir pathway, galactose => alpha-D-glucose-1P (M00632)
UDP-Gal biosynthesis, Gal => UDP-Gal (M00554)
